MapMan bin: Protein homeostasis > ubiquitin-proteasome system > ubiquitin-fold protein deconjugation > SUMO deconjugation
Species: Zoysia japonica ssp. nagirizaki
Database: MapMan bin assignment (PLAZA 5.0)
Identifier: 19.2.3.2
Parent bin: Protein homeostasis > ubiquitin-proteasome system > ubiquitin-fold protein deconjugation
Child terms with annotated genes: Protein homeostasis > ubiquitin-proteasome system > ubiquitin-fold protein deconjugation > SUMO deconjugation > peptidase (DeSI) (2)

Protein homeostasis > ubiquitin-proteasome system > ubiquitin-fold protein deconjugation > SUMO deconjugation > peptidase (DeSI) (2):
- Zjn_sc00007.1.g01150.1.sm.mkhc
- Zjn_sc00066.1.g01060.1.sm.mkhc
